Osmoregulated periplasmic glucan (OPG) biosynthesis in Paenirhodobacter hankyongi

Class: Glycan metabolism. Proteins placed by automatic annotation (unreviewed entries).

Other members. Genes: DYS74_17315 (A0A421BK29), DYS74_10375 (A0A421BPN0)
